Fatty acid beta-oxidation in Pyrus ussuriensis x Pyrus communis

Class: Lipid metabolism. Proteins placed by automatic annotation (unreviewed entries).

Member: enoyl-CoA hydratase (EC 4.2.1.17); 3-hydroxybutyryl-CoA epimerase (EC 5.1.2.3); Delta(3)-Delta(2)-enoyl-CoA isomerase (EC 5.3.3.8). Genes: D8674_009654 (A0A5N5F9A4), D8674_014603 (A0A5N5H6D5), D8674_036747 (A0A5N5I559)
  a (3S)-3-hydroxyacyl-CoA = a (2E)-enoyl-CoA + H2O [RHEA:16105]
  a 4-saturated-(3S)-3-hydroxyacyl-CoA = a (3E)-enoyl-CoA + H2O [RHEA:20724]
  (3S)-3-hydroxybutanoyl-CoA = (3R)-3-hydroxybutanoyl-CoA [RHEA:21760]
  a (3E)-enoyl-CoA = a 4-saturated (2E)-enoyl-CoA [RHEA:45228]
  a (3Z)-enoyl-CoA = a 4-saturated (2E)-enoyl-CoA [RHEA:45900]
Other members. Genes: D8674_009349 (A0A5N5F7N7)
